Chondroitin sulfate biosynthesis in Monosiga brevicollis

Class: Glycan metabolism. Proteins placed by automatic annotation (unreviewed entries).

Member: protein xylosyltransferase (EC 2.4.2.26). Genes: MONBRDRAFT_30261 (A9VDG4)
  L-seryl-[protein] + UDP-alpha-D-xylose = 3-O-(beta-D-xylosyl)-L-seryl-[protein] + UDP + H(+) [RHEA:50192]
